Non-homologous end-joining - Haliotis cracherodii (black abalone)
KEGG pathway hcra03450
Organism: Haliotis cracherodii (black abalone) (Eukaryotes > Animals > other Protostomes > Mollusks)
Projected from a reference pathway through KEGG orthologs, so not all of it need apply to this organism.
Only part of this genome's gene assignments is listed here.
Class: Genetic Information Processing > Replication and repair

[Genes]
* 139452496: DNA polymerase lambda [K03512; EC 2.7.7.7, 4.2.99.-]
* 139452868: DNA polymerase mu [K03513; EC 2.7.7.7]
* 139447718: flap endonuclease-1 [K04799; EC 3.1.-.-]
* 139467508: DNA-dependent protein kinase catalytic subunit [K06642; EC 2.7.11.1]
* 139478872: DNA ligase 4 [K10777; EC 6.5.1.1]
* 139469520: double-strand break repair protein MRE11 [K10865]
* 139450010: DNA repair protein RAD50 [K10866; EC 3.6.-.-]
* 139461757: ATP-dependent DNA helicase 2 subunit 1 [K10884]
* 139472208: ATP-dependent DNA helicase 2 subunit 2 [K10885]
* 139467120: DNA-repair protein XRCC4 [K10886]
* 139463979: non-homologous end-joining factor 1 [K10980]
